L-kynurenine degradation in Flavobacterium weaverense

Class: Amino-acid degradation. Proteins placed by automatic annotation (unreviewed entries).

Sub-pathway: L-alanine and anthranilate from L-kynurenine
Step 1 of 1: kynureninase (EC 3.7.1.3). Genes: kynU (BC961_1389, A0A3L9ZZ27)
  L-kynurenine + H2O = anthranilate + L-alanine + H(+) [RHEA:16813]
  3-hydroxy-L-kynurenine + H2O = 3-hydroxyanthranilate + L-alanine + H(+) [RHEA:25143]
